Organism: Coprinellus micaceus. Proteins placed by automatic annotation (unreviewed entries).

Member: pyridoxal 5'-phosphate synthase (glutamine hydrolyzing) (EC 4.3.3.6). Genes: FA13DRAFT_1787425 (A0A4Y7TPX0)
  aldehydo-D-ribose 5-phosphate + D-glyceraldehyde 3-phosphate + L-glutamine = pyridoxal 5'-phosphate + L-glutamate + phosphate + 3 H2O + H(+) [RHEA:31507]

Pathway: pyridoxal 5'-phosphate biosynthesis (cofactor biosynthesis) in Coprinellus micaceus.
